Organism: Naumannella cuiyingiana. Proteins placed by automatic annotation (unreviewed entries).

Other members. Genes: GGQ54_003198 (A0A7Z0DBX6), GGQ54_003053 (A0A7Z0DBY0)

Pathway: phospholipid metabolism (lipid metabolism) in Naumannella cuiyingiana.
